Phospholipid biosynthesis in Fimbriimonas ginsengisoli Gsoil 348 GSoil 348

Genome GCF_000724625.1 (Other_Bacteria); 4 of 8 orthologous groups present.

- PlsC, 1-acyl-sn-glycerol-3-phosphate acyltransferase (COG0204; EC 2.3.1.51): OP10G_RS05600 (WP_038472638.1, 251 aa), OP10G_RS10805 (WP_025225874.1, 213 aa), OP10G_RS23970 (WP_025227069.1, 231 aa)
  a 1-acyl-sn-glycero-3-phosphate + an acyl-CoA = a 1,2-diacyl-sn-glycero-3-phosphate + CoA
- CdsA, CDP-diglyceride synthetase (COG0575; EC 2.7.7.41): OP10G_RS08680 (WP_025226281.1, 272 aa)
  a 1,2-diacyl-sn-glycero-3-phosphate + CTP + H(+) = a CDP-1,2-diacyl-sn-glycerol + diphosphate
- Cls, Phosphatidylserine/phosphatidylglycerophosphate/cardiolipin synthase (COG1502; EC 2.7.8.8): OP10G_RS12100 (WP_025225625.1, 175 aa)
  a CDP-1,2-diacyl-sn-glycerol + L-serine = a 1,2-diacyl-sn-glycero-3-phospho-L-serine + CMP + H(+)
- PgpB, Membrane-associated phospholipid phosphatase (COG0671; EC 3.1.3.27): OP10G_RS24815 (WP_025229485.1, 196 aa), OP10G_RS25380 (WP_025228226.1, 223 aa), OP10G_RS25460 (WP_025228069.1, 242 aa)
  a 1,2-diacyl-sn-glycero-3-phospho-(1'-sn-glycero-3'-phosphate) + H2O = a 1,2-diacyl-sn-glycero-3-phospho-(1'-sn-glycerol) + phosphate
Not found in this genome: PlsB (COG2937), Psd (COG0688), PgsA (COG0558), PgpA (COG1267)
